Pathway: Mannose type O-glycan biosynthesis - Jatrophihabitans cynanchi
KEGG pathway jcy00515
Organism: Jatrophihabitans cynanchi (Prokaryotes > Bacteria > Actinomycetota > Jatrophihabitans)
Genes are placed on KEGG's reference pathway by orthology. The organism may not use every step.
Only part of this genome's gene assignments is listed here.
Class: Metabolism > Glycan biosynthesis and metabolism

Biosynthesis of mammalian O-mannosyl glycans is initiated by the transfer of mannose from mannose-P-Dol to serine or threonine residue, followed by extensions with N-acetylglucosamine (GlcNAc) and galactose (Gal) to generate core M1, M2 and M3 glycans. Core M1 and M2 glycans can then be further attached by fucose residues, sialic acid terminals and sulfatded glucuroinc acid terminals. Core M3 glycan is involved in the synthesis of alpha-dystroglycan, a heavily glycosylated protein found in muscle and brain tissues. Core M3 glycan contains a tandem repeat of ribitol 5-phosphate (Rbo5P) and -alpha3-GlcA-beta3-Xyl- repeating structures. Defects of genes encoding core glycans and modified core M3 glycans are associated with various congenital diseases, such as muscular dystrophies caused by reduced O-mannosylation of alpha-dystroglycan in skeletal muscles.

Reactions:
* Dolichyl phosphate D-mannose + [Protein]-L-serine => (Man)1 (Ser/Thr)1. Dolichyl phosphate D-mannose + [Protein]-L-serine <=> Dolichyl phosphate + G13027 (R07620, EC 2.4.1.109). Catalysed by dolichyl-phosphate-mannose-protein mannosyltransferase: M6B22_15050.
